A KEGG organism pathway
Organism: Advenella mimigardefordensis (Prokaryotes > Bacteria > Betaproteobacteria > Advenella)
Genes are placed on KEGG's reference pathway by orthology. The organism may not use every step.

[Genes]
  secA (MIM_c09850): protein translocase subunit SecA [K03070; EC 7.4.2.8]
  secB (MIM_c07360): protein-export protein SecB [K03071]
  secD (MIM_c27960): preprotein translocase subunit SecD [K03072]
  MIM_c40690: putative preprotein translocase subunit SecE [K03073]
  secF (MIM_c27970): preprotein translocase subunit SecF [K03074]
  MIM_c24650: putative preprotein translocase subunit SecG [K03075]
  secY (MIM_c38990): preprotein translocase subunit secY [K03076]
  lepB (MIM_c23820): signal peptidase I [K03100; EC 3.4.21.89]
  lspA (MIM_c15980): lipoprotein signal peptidase [K03101; EC 3.4.23.36]
  ffh (MIM_c33160): signal recognition particle protein [K03106; EC 3.6.5.4]
  ftsY (MIM_c32230): cell division protein FtsY [K03110]
  tatA (MIM_c04920): sec-independent protein translocase protein TatA [K03116]
  tatB (MIM_c04930): sec-independent protein translocase protein TatB [K03117]
  tatC (MIM_c04940): sec-independent protein translocase protein TatC [K03118]
  MIM_c27950: putative preprotein translocase, YajC subunit [K03210]
  oxaA (MIM_c41170): inner membrane protein OxaA [K03217]

Name of this pathway: Protein export - Advenella mimigardefordensis
KEGG pathway amim03060
Class: Genetic Information Processing > Folding, sorting and degradation
